Pathway: Polyketide sugar unit biosynthesis - Hydrogenimonas cancrithermarum
KEGG pathway hcj00523
Organism: Hydrogenimonas cancrithermarum (Prokaryotes > Bacteria > Campylobacterota > Hydrogenimonas)
The steps and any description are KEGG's general ones. This genome's genes are matched to them by orthology.
Class: Metabolism > Metabolism of terpenoids and polyketides

dTDP-L-Rha biosynthesis, Glc-1P => dTDP-L-Rha (module M00793, partly present)
Step 1: D-Glucose 1-phosphate => dTDP-glucose. dTTP + D-Glucose 1-phosphate <=> Diphosphate + dTDP-glucose (R02328, EC 2.7.7.24). Catalysed by glucose-1-phosphate thymidylyltransferase: rfbA (HCR_18920).
Step 2: dTDP-glucose => dTDP-4-oxo-6-deoxy-D-glucose. dTDP-glucose <=> dTDP-4-oxo-6-deoxy-D-glucose + H2O (R06513, EC 4.2.1.46). Catalysed by dTDP-glucose 4,6-dehydratase: rfbB (HCR_18910).
Step 3: dTDP-4-oxo-6-deoxy-D-glucose => dTDP-4-dehydro-beta-L-rhamnose. Reaction R06514. No gene is listed for this step.
Step 4: dTDP-4-dehydro-beta-L-rhamnose => dTDP-L-rhamnose. Reaction R02777. No gene is listed for this step.
